mitoYeastGEM (mitoYeast-GEM): Amino sugar and nucleotide sugar metabolism
Organism: Saccharomyces cerevisiae S288C
21 reactions and 26 genes.

reaction | equation | compartment | EC | gene rule | PMID
galactokinase | ATP + D-galactose → ADP + alpha-D-galactose 1-phosphate + H+ | cytoplasm | 2.7.1.6 | GAL1 [YBR020W] | -
galactose-1-phosphate uridylyltransferase | alpha-D-galactose 1-phosphate + H+ + UTP → diphosphate + UDP-D-galactose | cytoplasm | 2.7.7.12 | GAL7 [YBR018C] | -
UDPglucose 4-epimerase | UDP-D-glucose ⇌ UDP-D-galactose | cytoplasm | 5.1.3.2, 5.1.3.3 | GAL10 [YBR019C] | -
UDPglucose--hexose-1-phosphate uridylyltransferase | alpha-D-galactose 1-phosphate + UDP-D-glucose ⇌ D-glucose 1-phosphate + UDP-D-galactose | cytoplasm | 2.7.7.12 | GAL7 [YBR018C] | -
phosphoglucomutase | D-glucose 6-phosphate ⇌ D-glucose 1-phosphate | cytoplasm | 5.4.2.2 | PGM2 [YMR105C] or PGM1 [YKL127W] | -
UTP-glucose-1-phosphate uridylyltransferase | D-glucose 1-phosphate + H+ + UTP ⇌ diphosphate + UDP-D-glucose | cytoplasm | 2.7.7.9 | YHL012W or UGP1 [YKL035W] | -
hexokinase (D-fructose:ATP) | ATP + D-fructose → ADP + D-fructose 6-phosphate + H+ | cytoplasm | 2.7.1.1 | NGK1 [YLR446W] or HXK1 [YFR053C] or HXK2 [YGL253W] | -
glucose-6-phosphate isomerase | D-glucose 6-phosphate ⇌ D-fructose 6-phosphate | cytoplasm | 5.3.1.9 | PGI1 [YBR196C] | -
glutamine-fructose-6-phosphate transaminase | D-fructose 6-phosphate + L-glutamine → alpha-D-glucosamine 6-phosphate + L-glutamate | cytoplasm | 2.6.1.16 | YMR084W or GFA1 [YKL104C] | -
N-acetylglucosamine-6-phosphate synthase | acetyl-CoA + alpha-D-glucosamine 6-phosphate ⇌ coenzyme A + H+ + N-acetyl-D-glucosamine 6-phosphate | cytoplasm | 2.3.1.4 | GNA1 [YFL017C] | -
phosphoacetylglucosamine mutase | N-acetyl-D-glucosamine 6-phosphate ⇌ N-acetyl-alpha-D-glucosamine 1-phosphate | cytoplasm | 5.4.2.3 | PCM1 [YEL058W] | -
UDP-N-acetylglucosamine diphosphorylase | H+ + N-acetyl-alpha-D-glucosamine 1-phosphate + UTP ⇌ diphosphate + UDP-N-acetyl-alpha-D-glucosamine | cytoplasm | 2.7.7.23 | QRI1 [YDL103C] | -
chitin synthase | UDP-N-acetyl-alpha-D-glucosamine → chitin + H+ + UDP | cytoplasm | 2.4.1.16 | CHS3 [YBR023C] or CHS2 [YBR038W] or CHS1 [YNL192W] | -
chitin deacetylase | chitin [cytoplasm] + H2O [cytoplasm] → acetate [cytoplasm] + chitosan [cell envelope] + H+ [cytoplasm] | several | 3.5.1.41 | CDA1 [YLR307W] or CDA2 [YLR308W] | -
phosphoglucosamine mutase | alpha-D-glucosamine 1-phosphate ⇌ alpha-D-glucosamine 6-phosphate | cytoplasm | 5.4.2.3 | PCM1 [YEL058W] | -
mannose-6-phosphate isomerase | D-mannose 6-phosphate ⇌ D-fructose 6-phosphate | cytoplasm | 5.3.1.8 | PMI40 [YER003C] | -
hexokinase (D-glucose:ATP) | ATP + D-glucose → ADP + D-glucose 6-phosphate + H+ | cytoplasm | 2.7.1.1, 2.7.1.2 | NGK1 [YLR446W] or GLK1 [YCL040W] or HXK1 [YFR053C] or HXK2 [YGL253W] | -
hexokinase (D-mannose:ATP) | ATP + D-mannose → ADP + D-mannose 6-phosphate + H+ | cytoplasm | 2.7.1.1 | NGK1 [YLR446W] or HXK1 [YFR053C] or HXK2 [YGL253W] | -
phosphomannomutase | D-mannose 1-phosphate ⇌ D-mannose 6-phosphate | cytoplasm | 5.4.2.8 | SEC53 [YFL045C] | -
mannose-1-phosphate guanylyltransferase | D-mannose 1-phosphate + GTP + H+ → diphosphate + GDP-alpha-D-mannose | cytoplasm | 2.7.7.13 | PSA1 [YDL055C] | -
phosphopentomutase | alpha-D-ribose 1-phosphate(2-) ⇌ ribose-5-phosphate | cytoplasm | 5.4.2.2, 5.4.2.7 | PGM1 [YKL127W] or PGM2 [YMR105C] or PRM15 [YMR278W] | -

Genes: CDA1, CDA2, CHS3, CHS2, CHS1, GAL1, GAL7, PGI1, YMR084W, GFA1, NGK1, HXK1, HXK2, GLK1, PSA1, PMI40, GNA1, PCM1, PGM2, PGM1, SEC53, PRM15, QRI1, GAL10, YHL012W, UGP1